Clusters of the STRING functional association network
Organism: Caenorhabditis elegans

Mixed, incl. Fumarate reductase complex, and Fumarylacetoacetase-like, C-terminal: sdha-1, got-2.2, C32F10.8, sdha-2, got-2.1, ldh-1, sdhd-1, sdhb-1, fum-1, fah-1, mev-1, fahd-1
Fumarate reductase complex: sdha-1, sdha-2, sdhd-1, sdhb-1, fum-1, mev-1
CoA binding domain, and L-malate dehydrogenase activity: acly-2, acly-1, mdh-2, mdh-1, got-1.2
Mixed, incl. Acetyl-CoA hydrolase/transferase, and 2-oxoglutarate dehydrogenase C-terminal: acer-1, F42A8.1, F48E8.3, F54D5.7, ZK1320.9, ogdh-2
Pentose phosphate pathway, and Pyruvate metabolic process: gspd-1, rpia-1, C50D2.7, pfk-1.2, pyc-1, aldo-2, tkt-1, F07A11.5, F08F8.7, hxk-1, pyk-1, F26D11.1, gpd-4, fbp-1, gpd-3, gpd-2, R05F9.6, pck-2, R151.2, pgk-1, aldo-1, gpd-1, enol-1, T25B9.9, pck-1, tpi-1, tald-1, Y43F4B.5, men-1, Y57G11C.3, pfk-1.1, gpi-1, pyk-2
Pyruvate metabolic process: C50D2.7, pfk-1.2, pyc-1, aldo-2, tkt-1, hxk-1, pyk-1, gpd-4, fbp-1, gpd-3, gpd-2, R05F9.6, pck-2, pgk-1, aldo-1, gpd-1, enol-1, pck-1, tpi-1, tald-1, Y43F4B.5, men-1, pfk-1.1, gpi-1, pyk-2
Glucose metabolic process, and Fructose-bisphosphate aldolase class-I: C50D2.7, pfk-1.2, aldo-2, tkt-1, hxk-1, gpd-4, fbp-1, gpd-3, gpd-2, R05F9.6, pgk-1, aldo-1, gpd-1, tpi-1, tald-1, Y43F4B.5, pfk-1.1, gpi-1
Fructose 1,6-bisphosphate metabolic process, and Insulin effects increased synthesis of Xylulose-5-Phosphate: pfk-1.2, aldo-2, tkt-1, fbp-1, gpd-3, gpd-2, pgk-1, aldo-1, tpi-1, tald-1, pfk-1.1
Fructose 1,6-bisphosphate metabolic process, and Insulin effects increased synthesis of Xylulose-5-Phosphate: aldo-2, tkt-1, fbp-1, tald-1, pfk-1.1
Alpha-D-phosphohexomutase superfamily, and ADP-specific phosphofructokinase/glucokinase: C50D2.7, hxk-1, R05F9.6, Y43F4B.5, gpi-1
Mixed, incl. Pyruvate kinase, and Phosphoenolpyruvate carboxykinase, GTP-utilising, conserved site: pyc-1, pyk-1, pck-2, enol-1, pck-1, men-1, pyk-2
Pentose phosphate pathway: gspd-1, rpia-1, F07A11.5, F08F8.7, F26D11.1, R151.2, T25B9.9, Y57G11C.3
Glutamine family amino acid metabolic process, and Aldehyde dehydrogenase domain: spl-2, prdh-1, glna-1, C13B9.2, oatr-1, gln-1, alh-10, gbh-1, glna-2, alh-9, glna-3, alh-11, alh-7, alh-1, F55G1.9, alh-6, gta-1, alh-2, gbh-2, M153.1, aass-1, alh-4, T21F4.1, alh-13, W07E11.1, gln-3, Y45G12B.3, spl-1, alh-12, nit-1, hdl-1, gdh-1
Glutamine family amino acid biosynthetic process, and Aldehyde dehydrogenase (NAD+) activity: prdh-1, glna-1, C13B9.2, oatr-1, gln-1, gbh-1, glna-2, alh-9, glna-3, alh-11, alh-1, F55G1.9, alh-6, alh-2, gbh-2, M153.1, aass-1, alh-4, T21F4.1, alh-13, W07E11.1, gln-3, Y45G12B.3, alh-12, nit-1, gdh-1
Glutamine family amino acid biosynthetic process, and Glutamine family amino acid catabolic process: prdh-1, glna-1, oatr-1, gln-1, glna-2, alh-9, glna-3, alh-1, F55G1.9, alh-6, alh-2, M153.1, aass-1, T21F4.1, alh-13, W07E11.1, gln-3, Y45G12B.3, nit-1, gdh-1
Glutamine family amino acid biosynthetic process, and Aldehyde dehydrogenase, cysteine active site: glna-1, gln-1, glna-2, glna-3, alh-1, alh-2, alh-13, W07E11.1, gln-3, Y45G12B.3, nit-1, gdh-1
Oxidoreductase activity, acting on the CH-NH2 group of donors, NAD or NADP as acceptor, and Proline biosynthesis: glna-1, gln-1, alh-13, W07E11.1, gdh-1
Proline metabolic process: prdh-1, oatr-1, F55G1.9, alh-6, M153.1, T21F4.1
Carnitine synthesis, and Aminobutyraldehyde dehydrogenase activity: C13B9.2, gbh-1, alh-11, gbh-2, alh-4, alh-12
Degradation of GABA, and sphinganine-1-phosphate aldolase activity: spl-2, alh-10, alh-7, gta-1, spl-1, hdl-1
Glycine, serine and threonine metabolism, and Folic acid-containing compound metabolic process: srab-1, mel-32, C15B12.1, C26D10.3, C31C9.2, dhfr-1, srab-7, srab-10, srab-11, gcsh-1, gcst-1, F25B5.6, F26H9.5, alh-3, F39H2.3, gcsh-2, srab-13, dao-3, K07E3.4, R102.4, R119.2, R119.3, gldc-1, T09B4.8, agxt-1, Y106G6E.4, pdpr-1, tyms-1, Y37E3.17, srab-23, Y56A3A.31, Y62E10A.13, daao-1
Glycine, serine and threonine metabolism, and Folic acid-containing compound metabolic process: mel-32, C15B12.1, C31C9.2, dhfr-1, gcsh-1, gcst-1, F25B5.6, F26H9.5, alh-3, F39H2.3, gcsh-2, dao-3, K07E3.4, R102.4, gldc-1, T09B4.8, agxt-1, Y106G6E.4, pdpr-1, tyms-1, Y37E3.17, Y62E10A.13, daao-1
Glycine metabolic process, and Aminomethyltransferase folate-binding domain: mel-32, C15B12.1, gcsh-1, gcst-1, F39H2.3, gcsh-2, R102.4, gldc-1, T09B4.8, agxt-1, pdpr-1, Y37E3.17, daao-1
Glycine degradation: mel-32, gcsh-1, gcst-1, gcsh-2, gldc-1
Alanine-glyoxylate transaminase activity, and MTOX family: C15B12.1, R102.4, T09B4.8, agxt-1, daao-1
Folic acid-containing compound metabolic process: dhfr-1, F25B5.6, dao-3, K07E3.4, Y106G6E.4, tyms-1
Mixed, incl. Aminopeptidase P, N-terminal, and FAD/NAD-linked reductase, dimerisation domain superfamily: C26D10.3, srab-10, R119.2, R119.3, srab-23, Y56A3A.31
Propionyl-CoA catabolism, and Glutathione binding: mmab-1, mce-1, pcca-1, pccb-1, mmaa-1, mmcm-1, cblc-1
Aromatic amino acid family metabolic process, and Oxidoreductase activity, acting on paired donors, with incorporation or reduction of molecular oxygen, NAD(P)H as one donor, and incorporation of one atom of oxygen: cat-2, basl-1, bas-1, kynu-1, tdo-2, C31H2.4, tyr-4, C46H11.2, gst-42, D2005.7, afmd-1, nkat-1, tatn-1, fmo-4, tdc-1, haao-1, pah-1, kmo-2, kmo-1, qdpr-1, T09B9.1, pcbd-1, hpd-1, hgo-1, afmd-2, Y53G8B.1, acsd-1, gst-43, tph-1
Tyrosine metabolic process, and Tetrahydrobiopterin metabolic process: cat-2, basl-1, bas-1, C31H2.4, tyr-4, gst-42, tatn-1, tdc-1, pah-1, qdpr-1, pcbd-1, hpd-1, hgo-1, Y53G8B.1, gst-43, tph-1
Aromatic-L-amino-acid decarboxylase, and Tyrosine 3-monooxygenase-like: cat-2, basl-1, bas-1, tyr-4, tdc-1, tph-1
Tyrosine catabolism: C31H2.4, gst-42, tatn-1, hpd-1, hgo-1, Y53G8B.1, gst-43
Tryptophan catabolism, and Flavin monooxygenase FMO: kynu-1, tdo-2, C46H11.2, D2005.7, afmd-1, nkat-1, fmo-4, haao-1, kmo-2, kmo-1, T09B9.1, afmd-2, acsd-1
Kynurenine metabolic process: kynu-1, tdo-2, afmd-1, nkat-1, kmo-1
Sulfur amino acid metabolic process, and Sulfur metabolism: mtrr-1, mthf-1, cbl-1, cysl-1, C23G10.2, ethe-1, mpst-1, F01D4.8, sqrd-1, mpst-4, cth-1, cbs-2, cdo-1, F59A7.7, cysl-4, mpst-2, suox-1, K01C8.1, ahcy-1, cysl-2, nkat-3, metr-1, eef-1A.2, cysl-3, mpst-7, flad-1, T01H8.2, pqn-62, T06C12.12, sams-5, T13G4.4, pps-1, T25D3.3, T26C12.1, Y37A1B.5, Y44A6D.5, Y51H7C.10, Y51H7C.9, Y9C9A.16, cbs-1, cth-2
Sulfur amino acid metabolic process, and Valine, leucine and isoleucine biosynthesis: mtrr-1, mthf-1, cbl-1, cysl-1, ethe-1, mpst-1, sqrd-1, mpst-4, cth-1, cbs-2, cdo-1, cysl-4, mpst-2, suox-1, K01C8.1, ahcy-1, cysl-2, nkat-3, metr-1, cysl-3, mpst-7, sams-5, T13G4.4, T25D3.3, Y37A1B.5, Y44A6D.5, Y51H7C.9, Y9C9A.16, cbs-1, cth-2
Sulfur amino acid biosynthetic process, and Valine, leucine and isoleucine biosynthesis: mtrr-1, mthf-1, cbl-1, cth-1, cbs-2, cysl-4, K01C8.1, ahcy-1, nkat-3, metr-1, sams-5, T13G4.4, Y44A6D.5, Y51H7C.9, cbs-1, cth-2
Cysteine biosynthetic process, and Valine, leucine and isoleucine biosynthesis: cth-1, cbs-2, cysl-4, K01C8.1, ahcy-1, nkat-3, T13G4.4, Y44A6D.5, Y51H7C.9, cbs-1, cth-2
Cysteine biosynthetic process via cystathionine, and Cystathionine beta-synthase activity: cth-1, cbs-2, ahcy-1, T13G4.4, cbs-1, cth-2
Methylation, and FAD-linked oxidoreductase-like: mtrr-1, mthf-1, cbl-1, metr-1, sams-5
